Organism: Linum usitatissimum. PlantSEED functional roles with their genes and reactions; genes were assigned by protein similarity to curated Arabidopsis enzymes.

Polygalacturonate 4-alpha-galacturonosyltransferase (EC 2.4.1.43)
  genes: Lus10003235, Lus10035615, Lus10013189, Lus10030703, Lus10032990, Lus10018773, Lus10024859, Lus10014750, Lus10026546, Lus10039784, Lus10038739, Lus10039119, Lus10036540, Lus10041389, Lus10009311, Lus10039785, Lus10003045, Lus10022766, Lus10022767, Lus10011834, Lus10029734, Lus10036619, Lus10033861, Lus10018554, Lus10035836
  UDP => UDPgalacturonate
Polygalacturonase (EC 3.2.1.15)
  genes: Lus10038370, Lus10036231, Lus10016823, Lus10003782, Lus10012489, Lus10019711, Lus10029511, Lus10026299, Lus10042371
  H2O <=> 1-4-alpha-D-galacturonosyl
Pectinesterase (EC 3.1.1.11)
  genes: Lus10004720, Lus10016605, Lus10015210, Lus10031470, Lus10039314, Lus10003933, Lus10037458, Lus10013344, Lus10027556, Lus10003968, Lus10023775, Lus10024050, Lus10025510, Lus10026729, Lus10000045, Lus10023560, Lus10042315, Lus10040446, Lus10026347, Lus10014338, Lus10026047, Lus10041699, Lus10003934, Lus10037456, Lus10036007
  H2O + Methylesterified-homogalacturonan <=> H+ + Methanol + 1-4-alpha-D-galacturonosyl

PlantSEED subsystem: Pectin metabolism.
Class: Cell wall
MetaCyc pathways covered: homogalacturonan biosynthesis; xylogalacturonan biosynthesis